Fatty acid biosynthesis in Gallus gallus
Subsystem of Path2Models BMID000000141254, a genome-scale metabolic model of Gallus gallus. It holds 49 reactions and 22 genes.
The model assigns no subsystems; reactions are grouped by the KEGG pathway of their KEGG reaction, so a group may be only a fragment of its pathway. Arrows are two-way because the pipeline did not curate directions.

1. Hexadecanoyl-[acyl-carrier protein:malonyl-CoA C-acyltransferase(decarboxylating, oxoacyl- and enoyl-reducing and thioester-hydrolysing), EC 1.3.1.10, 2.3.1.85
   H(+) + trans-Hexadec-2-enoyl-[acp] + NADPH <=> NADP(+) + palmitoyl-[acyl-carrier protein]  (intracellular)
   Genes: FASN
   KEGG R04970

2. R07762, EC 2.3.1.179, 2.3.1.199, 2.3.1.41
   CO(2) + 3-Oxostearoyl-[acp] + holo-[acyl-carrier protein] <=> carboxyacetyl-[acyl-carrier protein] + palmitoyl-[acyl-carrier protein]  (intracellular)
   Genes: OXSM or ELOVL6
   KEGG R07762

3. Oleoyl-[acyl-carrier protein] hydrolase, EC 2.3.1.85, 3.1.2.14
   H2O + palmitoyl-[acyl-carrier protein] <=> H(+) + palmitate + holo-[acyl-carrier protein]  (intracellular)
   Genes: OLAH or FASN
   KEGG R01706

4. R08159, EC 3.1.2.14
   H2O + myristoyl-[acyl-carrier protein] <=> H(+) + myristate + holo-[acyl-carrier protein]  (intracellular)
   Genes: FASN or OLAH
   KEGG R08159

5. R08163, EC 3.1.2.14
   stearate + holo-[acyl-carrier protein] <=> Octadecanoyl-[acyl-carrier protein] + H2O  (intracellular)
   Genes: OLAH
   KEGG R08163

6. R07765, EC 1.3.1.93
   H(+) + NADH(2-) + (2E)-Octadecenoyl-[acp] <=> Octadecanoyl-[acyl-carrier protein] + NAD(+)  (intracellular)
   Genes: PECR or TECRL2
   KEGG R07765

7. Acyl-[acyl-carrier-protein],hydrogen-donor:oxygen oxidoreductase, EC 1.14.19.2
   Oleoyl-[acyl-carrier protein] + 2 H2O + an oxidized electron acceptor <=> Octadecanoyl-[acyl-carrier protein] + AH2 + dioxygen  (intracellular)
   Genes: SCD or SCD5
   KEGG R03370

8. Hexadecanoyl-[acyl-carrier protein]:malonyl-CoA C-acyltransferase(decarboxylating, oxoacyl- and enoyl-reducing), EC 1.3.1.9, 2.3.1.86
   H(+) + NADH(2-) + trans-Hexadec-2-enoyl-[acp] <=> NAD(+) + palmitoyl-[acyl-carrier protein]  (intracellular)
   Genes: FASN
   KEGG R04969

9. Tetradecanoyl-[acyl-carrier protein]:malonyl-CoA C-acyltransferase(decarboxylating, oxoacyl- and enoyl-reducing), EC 1.3.1.9, 2.3.1.86
   H(+) + NADH(2-) + trans-Tetradec-2-enoyl-[acp] <=> myristoyl-[acyl-carrier protein] + NAD(+)  (intracellular)
   Genes: FASN
   KEGG R04966

10. Tetradecanoyl-[acyl-carrier protein]:malonyl-[acyl-carrier-protein] C-acyltransferase (decarboxylating), EC 2.3.1.179, 2.3.1.180, 2.3.1.41, 2.3.1.85, 2.3.1.86
   CO(2) + 3-oxopalmitoyl-[acyl-carrier protein] + holo-[acyl-carrier protein] <=> carboxyacetyl-[acyl-carrier protein] + myristoyl-[acyl-carrier protein]  (intracellular)
   Genes: OXSM or FASN
   KEGG R04968

11. dodecanoyl-[acyl-carrier-protein]:malonyl-[acyl-carrier-protein] C-acyltransferase (decarboxylating), EC 2.3.1.179, 2.3.1.180, 2.3.1.41, 2.3.1.85, 2.3.1.86
   CO(2) + 3-Oxotetradecanoyl-[acp] + holo-[acyl-carrier protein] <=> carboxyacetyl-[acyl-carrier protein] + a dodecanoyl-[acp]  (intracellular)
   Genes: OXSM or FASN
   KEGG R04726

12. Dodecanoyl-[acyl-carrier-protein] hydrolase, EC 3.1.2.14, 3.1.2.21
   H2O + a dodecanoyl-[acp] <=> H(+) + laurate + holo-[acyl-carrier protein]  (intracellular)
   Genes: OLAH
   KEGG R04014

13. Oleoyl-[acyl-carrier-protein] hydrolase, EC 3.1.2.14
   oleate + holo-[acyl-carrier protein] <=> Oleoyl-[acyl-carrier protein] + H2O  (intracellular)
   Genes: OLAH
   KEGG R02814

14. Decanoyl-[acyl-carrier protein]:malonyl-[acyl-carrier-protein] C-acyltransferase (decarboxylating), EC 2.3.1.179, 2.3.1.180, 2.3.1.41, 2.3.1.85, 2.3.1.86
   CO(2) + 3-Oxododecanoyl-[acp] + holo-[acyl-carrier protein] <=> decanoyl-[acyl-carrier protein] + carboxyacetyl-[acyl-carrier protein]  (intracellular)
   Genes: OXSM or FASN
   KEGG R04963

15. Decanoyl-[acyl-carrier protein]:malonyl-CoA C-acyltransferase(decarboxylating, oxoacyl- and enoyl-reducing and thioester-hydrolysing), EC 1.3.1.10, 2.3.1.85
   H(+) + trans-Dec-2-enoyl-[acp] + NADPH <=> decanoyl-[acyl-carrier protein] + NADP(+)  (intracellular)
   Genes: FASN
   KEGG R04962

16. Decanoyl-[acyl-carrier protein]:malonyl-CoA C-acyltransferase(decarboxylating, oxoacyl- and enoyl-reducing), EC 1.3.1.9, 2.3.1.86
   H(+) + NADH(2-) + trans-Dec-2-enoyl-[acp] <=> decanoyl-[acyl-carrier protein] + NAD(+)  (intracellular)
   Genes: FASN
   KEGG R04961

17. Dodecanoyl-[acyl-carrier protein]:malonyl-CoA C-acyltransferase(decarboxylating, oxoacyl- and enoyl-reducing), EC 1.3.1.9, 2.3.1.86
   H(+) + NADH(2-) + trans-Dodec-2-enoyl-[acp] <=> a dodecanoyl-[acp] + NAD(+)  (intracellular)
   Genes: FASN
   KEGG R04724

18. Dodecanoyl-[acyl-carrier protein]: malonyl-CoA C-acyltransferase(decarboxylating, oxoacyl- and enoyl-reducing and thioester-hydrolysing), EC 1.3.1.10, 2.3.1.85
   H(+) + trans-Dodec-2-enoyl-[acp] + NADPH <=> NADP(+) + a dodecanoyl-[acp]  (intracellular)
   Genes: FASN
   KEGG R04725

19. (3R)-3-Hydroxypalmitoyl-[acyl-carrier-protein]:NADP+ oxidoreductase, EC 1.1.1.100, 2.3.1.85, 2.3.1.86
   H(+) + 3-oxopalmitoyl-[acyl-carrier protein] + NADPH <=> (3R)-3-Hydroxypalmitoyl-[acyl-carrier protein] + NADP(+)  (intracellular)
   Genes: FASN
   KEGG R04543

20. (3R)-3-Hydroxypalmitoyl-[acyl-carrier-protein] hydro-lyase, EC 2.3.1.85, 2.3.1.86, 4.2.1.59, 4.2.1.61
   H2O + trans-Hexadec-2-enoyl-[acp] <=> (3R)-3-Hydroxypalmitoyl-[acyl-carrier protein]  (intracellular)
   Genes: FASN
   KEGG R04544

21. Tetradecanoyl-[acyl-carrier protein]:malonyl-CoA C-acyltransferase(decarboxylating, oxoacyl- and enoyl-reducing and thioester-hydrolysing), EC 1.3.1.10, 2.3.1.85
   H(+) + trans-Tetradec-2-enoyl-[acp] + NADPH <=> NADP(+) + myristoyl-[acyl-carrier protein]  (intracellular)
   Genes: FASN
   KEGG R04967

22. (3R)-3-Hydroxytetradecanoyl-[acyl-carrier-protein]:NADP+ oxidoreductase, EC 1.1.1.100, 2.3.1.85, 2.3.1.86
   H(+) + 3-Oxotetradecanoyl-[acp] + NADPH <=> (3R)-3-Hydroxytetradecanoyl-[acyl-carrier protein] + NADP(+)  (intracellular)
   Genes: FASN
   KEGG R04566

23. (3R)-3-Hydroxypalmitoyl-[acyl-carrier-protein] hydro-lyase, EC 2.3.1.85, 2.3.1.86, 4.2.1.59, 4.2.1.61
   H2O + trans-Tetradec-2-enoyl-[acp] <=> (3R)-3-Hydroxytetradecanoyl-[acyl-carrier protein]  (intracellular)
   Genes: FASN
   KEGG R04568

24. (3R)-3-Hydroxydodecanoyl-[acyl-carrier-protein]:NADP+ oxidoreductase, EC 1.1.1.100, 2.3.1.85, 2.3.1.86
   H(+) + 3-Oxododecanoyl-[acp] + NADPH <=> (R)-3-Hydroxydodecanoyl-[acp] + NADP(+)  (intracellular)
   Genes: FASN
   KEGG R04964

25. (3R)-3-Hydroxybutanoyl-[acyl-carrier-protein] hydro-lyase, EC 2.3.1.85, 2.3.1.86, 4.2.1.58, 4.2.1.59, 4.2.1.60, 4.2.1.61
   H2O + trans-Dodec-2-enoyl-[acp] <=> (R)-3-Hydroxydodecanoyl-[acp]  (intracellular)
   Genes: FASN
   KEGG R04965

26. (3R)-3-Hydroxydecanoyl-[acyl-carrier-protein]:NADP+ oxidoreductase, EC 1.1.1.100, 2.3.1.85, 2.3.1.86
   H(+) + 3-Oxodecanoyl-[acp] + NADPH <=> (3R)-3-Hydroxydecanoyl-[acyl-carrier protein] + NADP(+)  (intracellular)
   Genes: FASN
   KEGG R04534

27. (3R)-3-Hydroxybutanoyl-[acyl-carrier-protein] hydro-lyase, EC 2.3.1.85, 2.3.1.86, 4.2.1.58, 4.2.1.59, 4.2.1.60, 4.2.1.61
   H2O + trans-Dec-2-enoyl-[acp] <=> (3R)-3-Hydroxydecanoyl-[acyl-carrier protein]  (intracellular)
   Genes: FASN
   KEGG R04535

28. Octanoyl-[acyl-carrier protein]:malonyl-CoA C-acyltransferase(decarboxylating, oxoacyl- and enoyl-reducing and thioester-hydrolysing), EC 1.3.1.10, 2.3.1.85
   H(+) + trans-Oct-2-enoyl-[acp] + NADPH <=> NADP(+) + octanoyl-[acyl-carrier protein]  (intracellular)
   Genes: FASN
   KEGG R04959

29. (3R)-3-Hydroxyoctanoyl-[acyl-carrier-protein]:NADP+ oxidoreductase, EC 1.1.1.100, 2.3.1.85, 2.3.1.86
   H(+) + 3-Oxooctanoyl-[acp] + NADPH <=> (3R)-3-Hydroxyoctanoyl-[acyl-carrier protein] + NADP(+)  (intracellular)
   Genes: FASN
   KEGG R04536

30. (3R)-3-Hydroxybutanoyl-[acyl-carrier-protein] hydro-lyase, EC 2.3.1.85, 2.3.1.86, 4.2.1.58, 4.2.1.59, 4.2.1.61
   H2O + trans-Oct-2-enoyl-[acp] <=> (3R)-3-Hydroxyoctanoyl-[acyl-carrier protein]  (intracellular)
   Genes: FASN
   KEGG R04537

31. Hexanoyl-[acyl-carrier protein]:oxoacyl- and enoyl-reducing and thioester-hydrolysing), EC 1.3.1.10, 2.3.1.85
   H(+) + trans-Hex-2-enoyl-[acp] + NADPH <=> Hexanoyl-[acp] + NADP(+)  (intracellular)
   Genes: FASN
   KEGG R04956

32. hexanoyl-[acyl-carrier protein]:malonyl-[acyl-carrier-protein] C-acyltransferase (decarboxylating), EC 2.3.1.179, 2.3.1.180, 2.3.1.41, 2.3.1.85, 2.3.1.86
   CO(2) + 3-Oxooctanoyl-[acp] + holo-[acyl-carrier protein] <=> carboxyacetyl-[acyl-carrier protein] + Hexanoyl-[acp]  (intracellular)
   Genes: OXSM or FASN
   KEGG R04957

33. Hexanoyl-[acyl-carrier protein]:malonyl-CoA C-acyltransferase(decarboxylating, oxoacyl- and enoyl-reducing), EC 1.3.1.9, 2.3.1.86
   H(+) + NADH(2-) + trans-Hex-2-enoyl-[acp] <=> Hexanoyl-[acp] + NAD(+)  (intracellular)
   Genes: FASN
   KEGG R04955

34. Octanoyl-[acyl-carrier protein]:malonyl-CoA C-acyltransferase(decarboxylating, oxoacyl- and enoyl-reducing), EC 1.3.1.9, 2.3.1.86
   H(+) + NADH(2-) + trans-Oct-2-enoyl-[acp] <=> NAD(+) + octanoyl-[acyl-carrier protein]  (intracellular)
   Genes: FASN
   KEGG R04958

35. Butyryl-[acyl-carrier protein]:malonyl-CoA C-acyltransferase(decarboxylating, oxoacyl- and enoyl-reducing), EC 1.3.1.9, 2.3.1.86
   H(+) + NADH(2-) + But-2-enoyl-[acyl-carrier protein] <=> Butyryl-[acp] + NAD(+)  (intracellular)
   Genes: FASN
   KEGG R04429

36. butyryl-[acyl-carrier protein]:malonyl-[acyl-carrier-protein] C-acyltransferase (decarboxylating), EC 2.3.1.179, 2.3.1.180, 2.3.1.41, 2.3.1.85, 2.3.1.86
   CO(2) + 3-Oxohexanoyl-[acp] + holo-[acyl-carrier protein] <=> carboxyacetyl-[acyl-carrier protein] + Butyryl-[acp]  (intracellular)
   Genes: OXSM or FASN
   KEGG R04952

37. Butyryl-[acyl-carrier protein]:malonyl-CoA C-acyltransferase(decarboxylating, oxoacyl- and enoyl-reducing and thioester-hydrolysing), EC 1.3.1.10
   H(+) + But-2-enoyl-[acyl-carrier protein] + NADPH <=> Butyryl-[acp] + NADP(+)  (intracellular)
   Genes: FASN
   KEGG R04430

38. (3R)-3-Hydroxyhexanoyl-[acyl-carrier-protein]:NADP+ oxidoreductase, EC 1.1.1.100, 2.3.1.85, 2.3.1.86
   H(+) + 3-Oxohexanoyl-[acp] + NADPH <=> (R)-3-Hydroxyhexanoyl-[acp] + NADP(+)  (intracellular)
   Genes: FASN
   KEGG R04953

39. (3R)-3-Hydroxybutanoyl-[acyl-carrier-protein] hydro-lyase, EC 2.3.1.85, 2.3.1.86, 4.2.1.58, 4.2.1.59
   H2O + trans-Hex-2-enoyl-[acp] <=> (R)-3-Hydroxyhexanoyl-[acp]  (intracellular)
   Genes: FASN
   KEGG R04954

40. (3R)-3-Hydroxybutanoyl-[acyl-carrier protein]:NADP+ oxidoreductase, EC 1.1.1.100, 2.3.1.85, 2.3.1.86
   H(+) + acetoacetyl-[acyl-carrier protein] + NADPH <=> NADP(+) + (3R)-3-Hydroxybutanoyl-[acyl-carrier protein]  (intracellular)
   Genes: FASN
   KEGG R04533

41. (3R)-3-Hydroxybutanoyl-[acyl-carrier-protein] hydro-lyase, EC 4.2.1.58, 4.2.1.59
   H2O + But-2-enoyl-[acyl-carrier protein] <=> (3R)-3-Hydroxybutanoyl-[acyl-carrier protein]  (intracellular)
   Genes: FASN
   KEGG R04428

42. R07763, EC 1.1.1.100
   H(+) + 3-Oxostearoyl-[acp] + NADPH <=> 3-Hydroxyoctadecanoyl-[acp] + NADP(+)  (intracellular)
   Genes: HSD17B12
   KEGG R07763

43. R07764, EC 4.2.1.134
   H2O + (2E)-Octadecenoyl-[acp] <=> 3-Hydroxyoctadecanoyl-[acp]  (intracellular)
   Genes: HACD1 or HACD2
   KEGG R07764

44. Octanoyl-[acyl-carrier protein]:malonyl-[acyl-carrier-protein] C-acyltransferase (decarboxylating), EC 2.3.1.179, 2.3.1.180, 2.3.1.41, 2.3.1.85, 2.3.1.86
   CO(2) + 3-Oxodecanoyl-[acp] + holo-[acyl-carrier protein] <=> carboxyacetyl-[acyl-carrier protein] + octanoyl-[acyl-carrier protein]  (intracellular)
   Genes: OXSM or FASN
   KEGG R04960

45. Acyl-[acyl-carrier-protein]:malonyl-[acyl-carrier-protein] C-acyltransferase (decarboxylating), EC 2.3.1.179, 2.3.1.180, 2.3.1.41, 2.3.1.85, 2.3.1.86
   acetyl-[acyl-carrier protein] + carboxyacetyl-[acyl-carrier protein] <=> acetoacetyl-[acyl-carrier protein] + CO(2) + holo-[acyl-carrier protein]  (intracellular)
   Genes: FASN or OXSM
   KEGG R04355

46. Malonyl-CoA:[acyl-carrier-protein] S-malonyltransferase, EC 2.3.1.0, 2.3.1.39, 2.3.1.85, 2.3.1.86
   CoA + carboxyacetyl-[acyl-carrier protein] <=> malonyl-CoA(5-) + holo-[acyl-carrier protein]  (intracellular)
   Genes: MCAT or FASN
   KEGG R01626

47. acetyl-CoA:[acyl-carrier-protein] S-acetyltransferase, EC 2.3.1.179, 2.3.1.180, 2.3.1.38, 2.3.1.41, 2.3.1.85, 2.3.1.86
   CoA + acetyl-[acyl-carrier protein] <=> acetyl-CoA(4-) + holo-[acyl-carrier protein]  (intracellular)
   Genes: FASN
   KEGG R01624

48. Acetyl-CoA:carbon-dioxide ligase (ADP-forming), EC 6.4.1.2
   H(+) + malonyl-CoA(5-) + ADP + phosphate <=> acetyl-CoA(4-) + ATP + bicarbonate  (intracellular)
   Genes: ACACA or ACACB
   KEGG R00742

49. Palmitate:CoA ligase (AMP-forming), EC 6.2.1.12, 6.2.1.3
   diphosphate(3-) + AMP + palmitoyl-CoA <=> palmitate + CoA + ATP  (intracellular)
   Genes: ACSBG1 or ACSL6 or ACSBG2 or ACSL4 or ACSL1 or ACSL5 or ACSL3 or PPT1
   KEGG R01280